Pyrimidine synthesis in Butyricicoccus pullicaecorum 1 2
Subsystem of AGORA2 Butyricicoccus pullicaecorum 1 2, a genome-scale metabolic model of Butyricicoccus pullicaecorum 1 2, version 2.01. It holds 12 reactions and 18 genes.

- 2 ATP + L-glutamine + H2O + Bicarbonate -> 2 ADP + Carbamoyl phosphate + L-glutamate + 2 H+ + phosphate in the cytosol. Carbamoyl-Phosphate Synthase (Glutamine-Hydrolysing) (EC 6.3.5.5), encoded by 1203606.4.2003_1.peg or 1203606.4.2004_4.peg.
- L-aspartate + Carbamoyl phosphate -> N-Carbamoyl-L-aspartate + H+ + phosphate in the cytosol. aspartate carbamoyltransferase (EC 2.1.3.2), encoded by 1203606.4.886_5.peg.
- (S)-dihydroorotate + H2O <-> N-Carbamoyl-L-aspartate + H+ in the cytosol. Dihydroorotase (EC 3.5.2.3), encoded by 1203606.4.2868_6.peg.
- ATP + L-glutamine + H2O + UTP -> ADP + CTP + L-glutamate + 2 H+ + phosphate in the cytosol. CTP Synthase (Glutamine) (EC 6.3.4.2), encoded by 1203606.4.2491_19.peg.
- (S)-dihydroorotate + Fumarate -> Orotate + Succinate in the cytosol. Fumarate dependent DHORD (EC 1.3.98.1), encoded by 1203606.4.2000_9.peg or 1203606.4.2001_8.peg.
- Orotate + 5-Phospho-alpha-D-ribose 1-diphosphate -> Orotidine 5-phosphate + Diphosphate in the cytosol. Orotidine-5-phosphate pyrophosphate phosphoribosyltransferase (EC 2.4.2.10), encoded by 1203606.4.1990_13.peg.
- H+ + Orotidine 5-phosphate -> CO2 + UMP in the cytosol. Orotidine-5-Phosphate Decarboxylase (EC 4.1.1.23), encoded by 1203606.4.2005_14.peg.
- GTP + Thymidine -> dTMP + GDP + H+ in the cytosol. thymidine kinase GTPThymidine (EC 2.7.1.21), no gene assigned.
- ATP + Uridine -> ADP + H+ + UMP in the cytosol. Uridine Kinase (ATP:Uridine) (EC 2.7.1.213, 2.7.1.48), encoded by g.31101.CDS.1515.
- GTP + Uridine -> GDP + H+ + UMP in the cytosol. uridine kinase (GTP:Uridine) (EC 2.7.1.48), encoded by g.31101.CDS.1515.
- ITP(3-) + Uridine -> H+ + IDP(3-) + UMP in the cytosol. uridine kinase (ITP:Uridine) (EC 2.7.1.48), encoded by g.31101.CDS.1515.
- alpha-D-Ribose 5-phosphate + uracil <-> H2O + Pseudouridine 5-phosphate in the cytosol. yUMP synthetase (EC 4.2.1.70), encoded by (g.31101.CDS.2862 and (g.31101.CDS.2715 or g.31101.CDS.2812)) or unknown genes and (g.31101.CDS.889 or g.31101.CDS.1884) and g.31101.CDS.2315 and g.31101.CDS.258 and g.31101.CDS.884).